Ubiquinone biosynthesis in Yoonia tamlensis

Class: Cofactor biosynthesis. Proteins placed by automatic annotation (unreviewed entries).

Member: 4-hydroxybenzoate polyprenyltransferase (EC 2.5.1.39). Genes: ubiA (SAMN04488005_3067, A0A1I6HXE3)
  all-trans-octaprenyl diphosphate + 4-hydroxybenzoate = 4-hydroxy-3-(all-trans-octaprenyl)benzoate + diphosphate [RHEA:27782]
Member: 2-methoxy-6-polyprenyl-1,4-benzoquinol methylase (EC 2.1.1.201); demethylmenaquinone methyltransferase (EC 2.1.1.163). Genes: ubiE (SAMN04488005_2458, A0A1I6HB61)
  a 2-methoxy-6-(all-trans-polyprenyl)benzene-1,4-diol + S-adenosyl-L-methionine = a 5-methoxy-2-methyl-3-(all-trans-polyprenyl)benzene-1,4-diol + S-adenosyl-L-homocysteine + H(+) [RHEA:28286]
  a 2-demethylmenaquinol + S-adenosyl-L-methionine = a menaquinol + S-adenosyl-L-homocysteine + H(+) [RHEA:42640]
Member: 3-demethylubiquinol 3-O-methyltransferase (EC 2.1.1.64); 2-polyprenyl-6-hydroxyphenol methylase (EC 2.1.1.222). Genes: ubiG (SAMN04488005_2749, A0A1I6HIL7)
  a 3-demethylubiquinol + S-adenosyl-L-methionine = a ubiquinol + S-adenosyl-L-homocysteine + H(+) [RHEA:44380]
  a 3-(all-trans-polyprenyl)benzene-1,2-diol + S-adenosyl-L-methionine = a 2-methoxy-6-(all-trans-polyprenyl)phenol + S-adenosyl-L-homocysteine + H(+) [RHEA:31411]
Other members. Genes: SAMN04488005_1854 (A0A1I6GLE4), SAMN04488005_2459 (A0A1I6HB00), SAMN04488005_2934 (A0A1I6HPZ5)
